Benzoate degradation - Flavobacterium humidisoli
KEGG pathway fhu00362
Organism: Flavobacterium humidisoli (Prokaryotes > Bacteria > Bacteroidota > Flavobacterium)
Genes are placed on KEGG's reference pathway by orthology. The organism may not use every step.
Class: Metabolism > Xenobiotics biodegradation and metabolism

[Reactions]
* Cyclohexane-1-carboxylate => trans-4-Hydroxycyclohexanecarboxylate. Cyclohexane-1-carboxylate + 2 Reduced ferredoxin + Oxygen + 2 H+ <=> trans-4-Hydroxycyclohexanecarboxylate + 2 Oxidized ferredoxin + H2O (R13327, EC 1.14.15.40). Catalysed by ferredoxin, 2Fe-2S: M0M44_06835.
* 4-Hydroxy-2-oxopentanoate => Acetaldehyde + Pyruvate. Acetaldehyde + Pyruvate <=> 4-Hydroxy-2-oxopentanoate (R00750, EC 4.1.3.39). Catalysed by 4-hydroxy 2-oxovalerate aldolase: dmpG (M0M44_01700).
* Acetaldehyde <=> Acetyl-CoA. Acetaldehyde + CoA + NAD+ <=> Acetyl-CoA + NADH + H+ (R00228, EC 1.2.1.10). Catalysed by acetaldehyde dehydrogenase: M0M44_01705.
* 2-Hydroxymuconate <=> gamma-Oxalocrotonate (R03966, EC 5.3.2.6). Catalysed by 4-oxalocrotonate tautomerase: M0M44_16205.
* 3-Oxoadipyl-CoA => Succinyl-CoA + Acetyl-CoA. Succinyl-CoA + Acetyl-CoA <=> CoA + 3-Oxoadipyl-CoA (R00829, EC 2.3.1.16). Catalysed by acetyl-CoA acyltransferase: M0M44_22110.
* 3-Hydroxypimeloyl-CoA => 3-Oxopimeloyl-CoA. 3-Hydroxypimeloyl-CoA + NAD+ <=> 3-Oxopimeloyl-CoA + NADH + H+ (R05305, EC 1.1.1.35). Catalysed by 3-hydroxyacyl-CoA dehydrogenase: M0M44_22105.
* 3-Oxopimeloyl-CoA => Glutaryl-CoA. 3-Oxopimeloyl-CoA + CoA <=> Glutaryl-CoA + Acetyl-CoA (R05586, EC 2.3.1.16). Catalysed by acetyl-CoA acyltransferase: M0M44_22110.
* Glutaryl-CoA => Crotonoyl-CoA. Glutaryl-CoA + Electron-transferring flavoprotein <=> Crotonoyl-CoA + Reduced electron-transferring flavoprotein + CO2 (R02488, EC 1.3.8.6). Catalysed by glutaryl-CoA dehydrogenase: M0M44_06655.
* (S)-3-Hydroxybutanoyl-CoA => Acetoacetyl-CoA. (S)-3-Hydroxybutanoyl-CoA + NADP+ <=> Acetoacetyl-CoA + NADPH + H+ (R01976, EC 1.1.1.157). Catalysed by 3-hydroxybutyryl-CoA dehydrogenase: M0M44_15095.
* Acetoacetyl-CoA => Acetyl-CoA. 2 Acetyl-CoA <=> CoA + Acetoacetyl-CoA (R00238, EC 2.3.1.16, 2.3.1.9). Catalysed by acetyl-CoA C-acetyltransferase: M0M44_15635, M0M44_21400; acetyl-CoA acyltransferase: M0M44_22110.
